Pathway: Peptidoglycan biosynthesis - Pseudarthrobacter sulfonivorans
KEGG pathway psul00550
Organism: Pseudarthrobacter sulfonivorans (Prokaryotes > Bacteria > Actinomycetota > Pseudarthrobacter)
The steps and any description are KEGG's general ones. This genome's genes are matched to them by orthology.
Class: Metabolism > Glycan biosynthesis and metabolism

Peptidoglycan is a macromolecule made of long aminosugar strands cross-linked by short peptides. It forms the cell wall in bacteria surrounding the cytoplasmic membrane. The glycan strands are typically comprised of repeating N-acetylglucosamine (GlcNAc) and N-acetylmuramic acid (MurNAc) disaccharides. Each MurNAc is linked to a peptide of three to five amino acid residues. Disaccharide subunits are first assembled on the cytoplasmic side of the bacterial membrane on a polyisoprenoid anchor (lipid I and II). Polymerization of disaccharide subunits by transglycosylases and cross-linking of glycan strands by transpeptidases occur on the other side of the membrane. Bacterial cell wall biosynthesis inhibitors form a major class of antibiotics.

## Reactions
  UDP-N-acetyl-alpha-D-glucosamine => UDP-N-acetyl-3-(1-carboxyvinyl)-D-glucosamine. Phosphoenolpyruvate + UDP-N-acetyl-alpha-D-glucosamine <=> UDP-N-acetyl-3-(1-carboxyvinyl)-D-glucosamine + Orthophosphate (R00660, EC 2.5.1.7). Catalysed by UDP-N-acetylglucosamine 1-carboxyvinyltransferase: AU252_11730, AU252_19235.
  UDP-N-acetyl-3-(1-carboxyvinyl)-D-glucosamine => UDP-N-acetylmuramate. UDP-N-acetylmuramate + NAD+ <=> UDP-N-acetyl-3-(1-carboxyvinyl)-D-glucosamine + NADH + H+ (R03191, EC 1.3.1.98). Catalysed by UDP-N-acetylmuramate dehydrogenase: AU252_16585.
  UDP-N-acetylmuramate => UDP-N-acetylmuramoyl-L-alanine. ATP + UDP-N-acetylmuramate + L-Alanine <=> ADP + Orthophosphate + UDP-N-acetylmuramoyl-L-alanine (R03193, EC 6.3.2.8). Catalysed by UDP-N-acetylmuramate--alanine ligase: AU252_02505.
  UDP-N-acetylmuramoyl-L-alanine => UDP-N-acetylmuramoyl-L-alanyl-D-glutamate. ATP + UDP-N-acetylmuramoyl-L-alanine + D-Glutamate <=> ADP + Orthophosphate + UDP-N-acetylmuramoyl-L-alanyl-D-glutamate (R02783, EC 6.3.2.9). Catalysed by UDP-N-acetylmuramoylalanine--D-glutamate ligase: murD (AU252_02520).
  UDP-N-acetylmuramoyl-L-alanyl-gamma-D-glutamyl-L-lysine + D-Alanyl-D-alanine => UDPMurNAc(oyl-L-Ala-D-gamma-Glu-L-Lys-D-Ala-D-Ala). ATP + UDP-N-acetylmuramoyl-L-alanyl-gamma-D-glutamyl-L-lysine + D-Alanyl-D-alanine <=> ADP + Orthophosphate + UDPMurNAc(oyl-L-Ala-D-gamma-Glu-L-Lys-D-Ala-D-Ala) (R04573, EC 6.3.2.10). Catalysed by UDP-N-acetylmuramoyl-tripeptide--D-alanyl-D-alanine ligase: AU252_02530.
  UDPMurNAc(oyl-L-Ala-D-gamma-Glu-L-Lys-D-Ala-D-Ala) + di-trans,poly-cis-Undecaprenyl phosphate => MurAc(oyl-L-Ala-D-gamma-Glu-L-Lys-D-Ala-D-Ala)-diphospho-undecaprenol. UDPMurNAc(oyl-L-Ala-D-gamma-Glu-L-Lys-D-Ala-D-Ala) + di-trans,poly-cis-Undecaprenyl phosphate <=> UMP + MurAc(oyl-L-Ala-D-gamma-Glu-L-Lys-D-Ala-D-Ala)-diphospho-undecaprenol (R05629, EC 2.7.8.13). Catalysed by phospho-N-acetylmuramoyl-pentapeptide-transferase: AU252_02525.
  MurAc(oyl-L-Ala-D-gamma-Glu-L-Lys-D-Ala-D-Ala)-diphospho-undecaprenol => Undecaprenyl-diphospho-N-acetylmuramoyl-(N-acetylglucosamine)-L-alanyl-gamma-D-glutamyl-L-lysyl-D-alanyl-D-alanine. MurAc(oyl-L-Ala-D-gamma-Glu-L-Lys-D-Ala-D-Ala)-diphospho-undecaprenol + UDP-N-acetyl-alpha-D-glucosamine <=> Undecaprenyl-diphospho-N-acetylmuramoyl-(N-acetylglucosamine)-L-alanyl-gamma-D-glutamyl-L-lysyl-D-alanyl-D-alanine + UDP (R05662, EC 2.4.1.227). Catalysed by UDP-N-acetylglucosamine--N-acetylmuramyl-(pentapeptide) pyrophosphoryl-undecaprenol N-acetylglucosamine transferase: AU252_02510.
  Undecaprenyl-diphospho-N-acetylmuramoyl-(N-acetylglucosamine)-L-alanyl-gamma-D-glutamyl-L-lysyl-D-alanyl-D-alanine => Undecaprenyl-diphospho-N-acetylmuramoyl-(N-acetylglucosamine)-L-alanyl-D-isoglutaminyl-L-lysyl-D-alanyl-D-alanine. ATP + Undecaprenyl-diphospho-N-acetylmuramoyl-(N-acetylglucosamine)-L-alanyl-gamma-D-glutamyl-L-lysyl-D-alanyl-D-alanine + Ammonia <=> ADP + Orthophosphate + Undecaprenyl-diphospho-N-acetylmuramoyl-(N-acetylglucosamine)-L-alanyl-D-isoglutaminyl-L-lysyl-D-alanyl-D-alanine (R05030, EC 6.3.5.13). Catalysed by lipid II isoglutaminyl synthase (glutamine-hydrolysing): AU252_20780; lipid II isoglutaminyl synthase (glutamine-hydrolysing): AU252_20785.
  Undecaprenyl-diphospho-N-acetylmuramoyl-(N-acetylglucosamine)-L-alanyl-gamma-D-glutamyl-L-lysyl-D-alanyl-D-alanine => Undecaprenyl-diphospho-N-acetylmuramoyl-(N-acetylglucosamine)-L-alanyl-gamma-D-glutamyl-L-lysyl-(L-alanyl)-D-alanyl-D-alanine. L-Alanyl-tRNA + Undecaprenyl-diphospho-N-acetylmuramoyl-(N-acetylglucosamine)-L-alanyl-gamma-D-glutamyl-L-lysyl-D-alanyl-D-alanine <=> tRNA(Ala) + Undecaprenyl-diphospho-N-acetylmuramoyl-(N-acetylglucosamine)-L-alanyl-gamma-D-glutamyl-L-lysyl-(L-alanyl)-D-alanyl-D-alanine (R08779, EC 2.3.2.10). Catalysed by serine/alanine adding enzyme: AU252_06305.
  Undecaprenyl-diphospho-N-acetylmuramoyl-(N-acetylglucosamine)-L-alanyl-gamma-D-glutamyl-L-lysyl-(L-alanyl)-D-alanyl-D-alanine => Undecaprenyl-diphospho-N-acetylmuramoyl-(N-acetylglucosamine)-L-alanyl-gamma-D-glutamyl-L-lysyl-(L-alanyl-L-alanyl)-D-alanyl-D-alanine. L-Alanyl-tRNA + Undecaprenyl-diphospho-N-acetylmuramoyl-(N-acetylglucosamine)-L-alanyl-gamma-D-glutamyl-L-lysyl-(L-alanyl)-D-alanyl-D-alanine <=> tRNA(Ala) + Undecaprenyl-diphospho-N-acetylmuramoyl-(N-acetylglucosamine)-L-alanyl-gamma-D-glutamyl-L-lysyl-(L-alanyl-L-alanyl)-D-alanyl-D-alanine (R08780, EC 2.3.2.-). Catalysed by alanine adding enzyme: AU252_06300.
  UDP-N-acetylmuramoyl-L-alanyl-D-glutamate => UDP-N-acetylmuramoyl-L-alanyl-gamma-D-glutamyl-meso-2,6-diaminopimelate. ATP + UDP-N-acetylmuramoyl-L-alanyl-D-glutamate + meso-2,6-Diaminoheptanedioate <=> ADP + Orthophosphate + UDP-N-acetylmuramoyl-L-alanyl-gamma-D-glutamyl-meso-2,6-diaminopimelate (R02788, EC 6.3.2.13). Catalysed by UDP-N-acetylmuramoyl-L-alanyl-D-glutamate--2,6-diaminopimelate ligase: AU252_02535.
  UDP-N-acetylmuramoyl-L-alanyl-gamma-D-glutamyl-meso-2,6-diaminopimelate + D-Alanyl-D-alanine => UDP-N-acetylmuramoyl-L-alanyl-D-glutamyl-6-carboxy-L-lysyl-D-alanyl-D-alanine. ATP + UDP-N-acetylmuramoyl-L-alanyl-gamma-D-glutamyl-meso-2,6-diaminopimelate + D-Alanyl-D-alanine <=> ADP + Orthophosphate + UDP-N-acetylmuramoyl-L-alanyl-D-glutamyl-6-carboxy-L-lysyl-D-alanyl-D-alanine (R04617, EC 6.3.2.10). Catalysed by UDP-N-acetylmuramoyl-tripeptide--D-alanyl-D-alanine ligase: AU252_02530.
  UDP-N-acetylmuramoyl-L-alanyl-D-glutamyl-6-carboxy-L-lysyl-D-alanyl-D-alanine + di-trans,poly-cis-Undecaprenyl phosphate => Undecaprenyl-diphospho-N-acetylmuramoyl-L-alanyl-D-glutamyl-meso-2,6-diaminopimeloyl-D-alanyl-D-alanine. UDP-N-acetylmuramoyl-L-alanyl-D-glutamyl-6-carboxy-L-lysyl-D-alanyl-D-alanine + di-trans,poly-cis-Undecaprenyl phosphate <=> UMP + Undecaprenyl-diphospho-N-acetylmuramoyl-L-alanyl-D-glutamyl-meso-2,6-diaminopimeloyl-D-alanyl-D-alanine (R05630, EC 2.7.8.13). Catalysed by phospho-N-acetylmuramoyl-pentapeptide-transferase: AU252_02525.
  Undecaprenyl-diphospho-N-acetylmuramoyl-L-alanyl-D-glutamyl-meso-2,6-diaminopimeloyl-D-alanyl-D-alanine => Undecaprenyl-diphospho-N-acetylmuramoyl-(N-acetylglucosamine)-L-alanyl-D-glutamyl-meso-2,6-diaminopimeloyl-D-alanyl-D-alanine. Undecaprenyl-diphospho-N-acetylmuramoyl-L-alanyl-D-glutamyl-meso-2,6-diaminopimeloyl-D-alanyl-D-alanine + UDP-N-acetyl-alpha-D-glucosamine <=> Undecaprenyl-diphospho-N-acetylmuramoyl-(N-acetylglucosamine)-L-alanyl-D-glutamyl-meso-2,6-diaminopimeloyl-D-alanyl-D-alanine + UDP (R05032, EC 2.4.1.227). Catalysed by UDP-N-acetylglucosamine--N-acetylmuramyl-(pentapeptide) pyrophosphoryl-undecaprenol N-acetylglucosamine transferase: AU252_02510.
  UDP-N-acetyl-3-(1-carboxyvinyl)-D-glucosamine => UDP-N-acetylmuramate. UDP-N-acetylmuramate + NADP+ <=> UDP-N-acetyl-3-(1-carboxyvinyl)-D-glucosamine + NADPH + H+ (R03192, EC 1.3.1.98). Catalysed by UDP-N-acetylmuramate dehydrogenase: AU252_16585.
  D-Alanine <=> D-Alanyl-D-alanine. ATP + 2 D-Alanine <=> ADP + Orthophosphate + D-Alanyl-D-alanine (R01150, EC 6.3.2.4). Catalysed by D-alanine-D-alanine ligase: AU252_19250.
  trans,trans-Farnesyl diphosphate => di-trans,poly-cis-Undecaprenyl diphosphate. trans,trans-Farnesyl diphosphate + 8 Isopentenyl diphosphate <=> di-trans,poly-cis-Undecaprenyl diphosphate + 8 Diphosphate (R06447, EC 2.5.1.31). Catalysed by undecaprenyl diphosphate synthase: AU252_21345.
  di-trans,poly-cis-Undecaprenyl diphosphate => di-trans,poly-cis-Undecaprenyl phosphate. di-trans,poly-cis-Undecaprenyl diphosphate + H2O <=> di-trans,poly-cis-Undecaprenyl phosphate + Orthophosphate (R05627, EC 3.6.1.27). Catalysed by undecaprenyl-diphosphatase: AU252_21650.

## Other genes on the map
  AU252_02540: peptidoglycan glycosyltransferase [K03587; EC 3.4.16.4]
  AU252_10220: peptidoglycan glycosyltransferase [K05364]
  AU252_08965: D-alanyl-D-alanine carboxypeptidase [K07259; EC 3.4.16.4, 3.4.21.-]
  AU252_05485: hypothetical protein [K07260; EC 3.4.17.14]
  AU252_17170: peptidase M15 [K07260; EC 3.4.17.14]
